KBase model GCF_001022135.1: superpathway of chorismate metabolism
Organism: Phytobacter ursingii
3 reactions and 2 genes.
The model file names no subsystems; reactions are grouped by the subsystem or pathway that their identifiers have in BiGG, VMH, KEGG or MetaCyc, so a group may be only a fragment of its pathway.

1. GTP 7,8-8,9-dihydrolase, EC 3.5.4.16
   H2O + GTP => Formate + H+ + 7,8-Dihydroneopterin 3'-triphosphate  (cytosol)
   Genes: AB182_RS07475
   KEGG R00424

2. ATP:2,3-dihydroxybenzoate adenylyltransferase, EC 2.7.7.58
   ATP + 2,3-Dihydroxybenzoate <=> PPi + (2,3-Dihydroxybenzoyl)adenylate  (cytosol)
   Genes: AB182_RS18160
   KEGG R01504

3. 1,4-dihydroxy-2-naphthoate octaprenyltransferase, EC 2.5.1.74
   1-4-Dihydroxy-2-naphthoate + Farnesylfarnesylgeraniol => CO2 + PPi + 2-Demethylmenaquinol 8  (cytosol)